A KEGG organism pathway
Organism: Nitrosococcus oceani (Prokaryotes > Bacteria > other Gammaproteobacteria > Nitrosococcus)
Derived from the reference map by orthology, which does not show that the pathway is active here.

## Reactions
* L-Selenocysteine => L-Alanine + Hydrogen selenide. L-Selenocysteine + Reduced acceptor <=> Hydrogen selenide + L-Alanine + Acceptor (R03599, EC 4.4.1.16). Catalysed by cysteine desulfurase / selenocysteine lyase: Noc_2487.
* Selenate => Adenylyl selenate. ATP + Selenate <=> Diphosphate + Adenylyl selenate (R04929, EC 2.7.7.4). Catalysed by sulfate adenylyltransferase subunit 1: Noc_2288; sulfate adenylyltransferase subunit 2: Noc_2289.
* Selenohomocysteine => L-Selenomethionine. Selenohomocysteine + 5-Methyltetrahydropteroyltri-L-glutamate <=> L-Selenomethionine + Tetrahydropteroyltri-L-glutamate (R09365, EC 2.1.1.13, 2.1.1.14). Catalysed by 5-methyltetrahydrofolate--homocysteine methyltransferase: Noc_1206; 5-methyltetrahydropteroyltriglutamate--homocysteine methyltransferase: Noc_1739.
* L-Selenomethionine => Methaneselenol. L-Selenomethionine + H2O <=> Methaneselenol + Ammonia + 2-Oxobutanoate (R04770, EC 4.4.1.11). Catalysed by methionine-gamma-lyase: Noc_0842.
* L-Selenomethionine => Selenomethionyl-tRNA(Met). ATP + L-Selenomethionine + tRNA(Met) <=> AMP + Diphosphate + Selenomethionyl-tRNA(Met) (R04773, EC 6.1.1.10). Catalysed by methionyl-tRNA synthetase: Noc_0971.
* Selenite => Hydrogen selenide. Hydrogen selenide + 3 NADP+ + 3 H2O <=> Selenite + 3 NADPH + 5 H+ (R03596, EC 1.8.1.9). Catalysed by thioredoxin reductase (NADPH): Noc_0345.
* Methylselenic acid => Methaneselenol. 2 NADPH + 2 H+ + Methylselenic acid <=> 2 NADP+ + 2 H2O + Methaneselenol (R09372, EC 1.8.1.9). Catalysed by thioredoxin reductase (NADPH): Noc_0345.

## Compounds on the reference map, across all species
Protein; L-Alanine; Hydrogen selenide; Dimethyl selenide; Selenophosphoric acid; L-Selenomethionine; Selenomethionyl-tRNA(Met); Selenite; Adenylyl selenate; L-Selenocysteine; Se-Methyl-L-selenocysteine; Se-Methylselenomethionine; gamma-Glutamyl-Se-methylselenocysteine; Selenate; Selenohomocysteine; L-Selenocystathionine; Methaneselenol; L-Seryl-tRNA(Sec); L-Selenocysteinyl-tRNA(Sec); O-Phosphoseryl-tRNA(Sec); Selenodiglutathione; Glutathioselenol; Trimethylselenonium; 1-Methylseleno-N-acetyl-D-galactosamine; Methylselenic acid; Methylselenopyruvate; Methylselenocysteine Se-oxide

This pathway is Selenocompound metabolism - Nitrosococcus oceani.
KEGG pathway noc00450
Class: Metabolism > Metabolism of other amino acids
